L-tyrosine biosynthesis in Cohnella pontilimi

Class: Amino-acid biosynthesis. Proteins placed by automatic annotation (unreviewed entries).

Sub-pathway: (4-hydroxyphenyl)pyruvate from prephenate (NAD(+) route)
Step 1 of 1: prephenate dehydrogenase (EC 1.3.1.12). Genes: E5161_02825 (A0A4U0FH97)
  prephenate + NAD(+) = 3-(4-hydroxyphenyl)pyruvate + CO2 + NADH [RHEA:13869]
